Reactions with no subsystem in unclassified Clostridiales 2 (metagenomic species pangenome msp_1206) (part 2 of 2)
Subsystem of Gut microbiome atlas model msp_1206, a genome-scale metabolic model of unclassified Clostridiales 2 (metagenomic species pangenome msp_1206). It holds 306 reactions.

153. trans-hexaprenyltranstransferase (rxn03891), EC 2.5.1.30
   Isopentenyldiphosphate + all-trans-Hexaprenyl diphosphate -> PPi + all-trans-Heptaprenyl diphosphate  (cytosol)

154. rxn12008, EC 2.5.1.-
   Isopentenyldiphosphate + all-trans-Heptaprenyl diphosphate -> PPi + Farnesylfarnesylgeraniol  (cytosol)

155. (E)-octaprenyl-diphosphate:isopentenyl-diphosphate (rxn05028), EC 2.5.1.11
   Isopentenyldiphosphate + Farnesylfarnesylgeraniol -> PPi + Solanesyl diphosphate  (cytosol)

156. (E)-nonaprenyl-diphosphate:isopentenyl-diphosphatenonaprenyltranstransferase (rxn14012), EC 2.5.1.-
   Isopentenyldiphosphate + Solanesyl diphosphate -> PPi + all trans Decaprenyl diphosphate  (cytosol)

157. di-trans,poly-cis-decaprenyl-diphosphate:isopentenyl-diphosphate (rxn05030), EC 2.5.1.31
   Isopentenyldiphosphate + all trans Decaprenyl diphosphate -> PPi + Bactoprenyl diphosphate  (cytosol)

158. murein polymerizing transglycosylase 2 (three linked units) (rxn08958)
   Undecaprenyl-diphospho-N-acetylmuramoyl--N-acetylglucosamine-L-ala-D-glu-meso-2-6-diaminopimeloyl-D-ala-D-ala + two linked disacharide pentapeptide murein units (uncrosslinked, middle of chain) <-> Bactoprenyl diphosphate + three linked disacharide pentapeptide murein units (uncrosslinked, middle of chain)  (cytosol)

159. murein crosslinking transpeptidase 1A:(A2pm->D-ala) (periplasm) (rxn08889)
   three linked disacharide pentapeptide murein units (uncrosslinked, middle of chain) <-> 2 D-Alanine + three disacharide linked murein units (pentapeptide crosslinked tetrapeptide (A2pm->D-ala) tetrapeptide corsslinked tetrapeptide (A2pm->D-ala)) (middle of chain)  (cytosol)

160. murein D,D-carboxypeptidase (murein5px4p) (periplasm) (rxn08890), EC 3.4.16.4
   H2O + two disacharide linked murein units, pentapeptide crosslinked tetrapeptide (A2pm->D-ala) (middle of chain) <-> D-Alanine + two disacharide linked murein units, tetrapeptide corsslinked tetrapeptide (A2pm->D-ala) (middle of chain)  (cytosol)

161. murein D,D-carboxypeptidase (murein5px4px4p) (periplasm) (rxn08891), EC 3.4.16.4
   H2O + three disacharide linked murein units (pentapeptide crosslinked tetrapeptide (A2pm->D-ala) tetrapeptide corsslinked tetrapeptide (A2pm->D-ala)) (middle of chain) <-> D-Alanine + three disacharide linked murein units (tetrapeptide crosslinked tetrapeptide (A2pm->D-ala) & tetrapeptide corsslinked tetrapeptide (A2pm->D-ala)) (middle of chain)  (cytosol)

162. murein D,D-carboxypeptidase (murein5p5p) (periplasm) (rxn08892), EC 3.4.16.4
   H2O + two linked disacharide pentapeptide murein units (uncrosslinked, middle of chain) <-> D-Alanine + two linked disacharide pentapeptide and tetrapeptide murein units (uncrosslinked, middle of chain)  (cytosol)

163. murein D,D-carboxypeptidase (murein5p4p) (periplasm) (rxn08893), EC 3.4.16.4
   H2O + two linked disacharide pentapeptide and tetrapeptide murein units (uncrosslinked, middle of chain) <-> D-Alanine + two linked disacharide tetrapeptide murein units (uncrosslinked, middle of chain)  (cytosol)

164. murein D,D-carboxypeptidase (murein5p3p) (periplasm) (rxn08894), EC 3.4.16.4
   H2O + two linked disacharide pentapeptide and tripeptide murein units (uncrosslinked, middle of chain) <-> D-Alanine + two linked disacharide tetrapeptide and tripeptide murein units (uncrosslinked, middle of chain)  (cytosol)

165. murein L,D-carboxypeptidase (murein4p4p) (periplasm) (rxn08927), EC 3.4.17.13
   H2O + two linked disacharide tetrapeptide murein units (uncrosslinked, middle of chain) <-> D-Alanine + two linked disacharide tetrapeptide and tripeptide murein units (uncrosslinked, middle of chain)  (cytosol)

166. murein L,D-carboxypeptidase (murein4p3p) (periplasm) (rxn08929), EC 3.4.17.13
   H2O + two linked disacharide tetrapeptide and tripeptide murein units (uncrosslinked, middle of chain) <-> D-Alanine + two linked disacharide tripeptide murein units (uncrosslinked, middle of chain)  (cytosol)

167. murein D,D-endopeptidase (murein5px4p) (periplasm) (rxn08897)
   H2O + two disacharide linked murein units, pentapeptide crosslinked tetrapeptide (A2pm->D-ala) (middle of chain) <-> two linked disacharide pentapeptide and tetrapeptide murein units (uncrosslinked, middle of chain)  (cytosol)

168. nitric oxide, NADPH2:oxygen oxidoreductase (rxn03991), EC 1.14.12.17
   NADPH + 2 O2 + 2 NO -> NADP + H+ + 2 Nitrate  (cytosol)

169. Nitrite:(acceptor) oxidoreductase (rxn14173), EC 1.7.99.4
   2 H+ + 2 Cytochrome c2+ + Nitrate -> H2O + Nitrite + 2 Cytochrome c3+  (cytosol)

170. L-aspartate:NAD+ oxidoreductase (deaminating) (rxn04952), EC 1.4.1.21
   NADH + NH3 + Oxaloacetate + H+ -> H2O + NAD + L-Aspartate  (cytosol)

171. L-aspartate:NADP+ oxidoreductase (deaminating) (rxn04953), EC 1.4.1.21
   NADPH + NH3 + Oxaloacetate + H+ -> H2O + NADP + L-Aspartate  (cytosol)

172. 5'-ribonucleotide phosphohydrolase (rxn05050), EC 3.1.3.5
   H2O + 5'-Ribonucleotide -> Phosphate + H+ + Ribonucleoside  (cytosol)

173. S-prenyl-L-cysteine:oxygen oxidoreductase (rxn05089), EC 1.8.3.5
   H2O + O2 + Prenyl-L-cysteine -> H2O2 + L-Cysteine + Prenal  (cytosol)

174. FACOAL140(ISO) (rxn05247), EC 6.2.1.3
   ATP + CoA + H+ + fa1 -> PPi + AMP + fa1coa  (cytosol)

175. FACOAL150(anteiso) (rxn05248), EC 6.2.1.3
   ATP + CoA + H+ + fa4 -> PPi + AMP + fa4coa  (cytosol)

176. FACOAL150(ISO) (rxn05249), EC 6.2.1.3
   ATP + CoA + H+ + fa3 -> PPi + AMP + fa3coa  (cytosol)

177. FACOAL160(ISO) (rxn05250), EC 6.2.1.3
   ATP + CoA + H+ + fa6 -> PPi + AMP + fa6coa  (cytosol)

178. FACOAL170(anteiso) (rxn05251), EC 6.2.1.3
   ATP + CoA + H+ + fa12 -> PPi + AMP + fa12coa  (cytosol)

179. FACOAL170(ISO) (rxn05252), EC 6.2.1.3
   ATP + CoA + H+ + fa11 -> PPi + AMP + fa11coa  (cytosol)

180. cysteine synthase (Thiosulfate) (rxn05733), EC 4.2.99.8, 2.5.1.47, 2.5.1.49
   H2S2O3 + O-Acetyl-L-serine + trdrd -> Acetate + Sulfite + L-Cysteine + trdox  (cytosol)

181. O-Acetylhomoserine succinate-lyase (adding cysteine) (rxn03382), EC 2.5.1.48
   Selenocysteine + O-Acetylhomoserine <-> Acetate + H+ + Selenocystathionine  (cytosol)

182. Selenocystathionine Lysteine-lyase (deaminating) (rxn03374), EC 4.4.1.1
   H2O + Selenocystathionine <-> NH3 + 2-Oxobutyrate + Selenocysteine  (cytosol)

183. Chloride:hydrogen-peroxide oxidoreductase (rxn05762), EC 1.11.1.10
   H2O2 + 2 Cl- + 2 RH <-> 2 H2O + 2 RCl  (cytosol)

184. Secondary_alcohol:NAD+ oxidoreductase (rxn05872), EC 1.1.1.1
   NADH + H+ + Ketone -> NAD + Secondary alcohol  (cytosol)

185. L-Histidinal:NAD+ oxidoreductase (rxn05934), EC 1.1.1.23
   2 NADH + H+ + L-Histidine -> H2O + 2 NAD + L-Histidinal  (cytosol)

186. triacylglycerol acylhydrolase (rxn05990), EC 3.1.1.3, 3.1.1.34, 3.1.1.79
   H2O + Triglyceride -> Carboxylic acid + H+ + 1,2-Diacyl-sn-glycerol  (cytosol)

187. 1,2-Diacyl-sn-glycerol acylhydrolase (rxn06218), EC 3.1.1.3
   H2O + 1,2-Diacyl-sn-glycerol -> Carboxylic acid + H+ + 2-Glyceride  (cytosol)

188. NADH:ubiquinone oxidoreductase (rxn06108), EC 1.6.5.3
   NADH + H+ + Q -> NAD + QH2  (cytosol)

189. rxn06285, EC 2.1.1.72
   S-Adenosyl-L-methionine + DNA adenine -> S-Adenosyl-homocysteine + H+ + DNA 6-methylaminopurine  (cytosol)

190. tRNA-uridine uracilmutase (rxn06298), EC 5.4.99.12
   tRNA uridine -> tRNA pseudouridine  (cytosol)

191. alpha-L-fucoside fucohydrolase (rxn06328), EC 3.2.1.51
   H2O + alpha-L-Fucoside -> Alcohol + L-Fucose  (cytosol)

192. 11beta-Hydroxysteroid:NADP+ 11-oxidoreductase (rxn06341), EC 1.1.1.146
   NADPH + H+ + 11-Oxosteroid -> NADP + 11beta-Hydroxysteroid  (cytosol)

193. (3R)-3-Hydroxyacyl-CoA hydro-lyase (rxn06347), EC 4.2.1.17
   (R)-3-Hydroxyacyl-CoA <-> H2O + cis-2,3-Dehydroacyl-CoA  (cytosol)

194. rxn06394, EC 3.2.1.18
   H2O + GM3 -> Neu5Ac + LacCer  (cytosol)

195. 5,10-Methylenetetrahydrofolate:tRNA-UpsiC (rxn06459), EC 2.1.1.74
   5-10-Methylenetetrahydrofolate + FADH2 + tRNA UpsiC -> FAD + Tetrahydrofolate + tRNA TpsiC  (cytosol)

196. tRNA-guanine:queuine tRNA-ribosyltransferase (rxn06485), EC 2.4.2.29
   Base Q + tRNA guanine -> H+ + Guanine + tRNA queuine  (cytosol)

197. (S)-2-haloacid halidohydrolase (rxn06500), EC 3.8.1.2, 3.8.1.10
   H2O + (S)-2-Haloacid <-> 2 H+ + Halide + (R)-2-Hydroxyacid  (cytosol)

198. S-(2-Hydroxyacyl)glutathione hydrolase (rxn06584), EC 3.1.2.6
   H2O + S-(2-Hydroxyacyl)glutathione -> GSH + 2-Hydroxy carboxylate  (cytosol)

199. Aminoacyl-tRNA aminoacylhydrolase (rxn06624), EC 3.1.1.29
   H2O + N-Substituted aminoacyl-tRNA -> H+ + tRNA + N-Substituted amino acid  (cytosol)

200. 2'-Deoxyribonucleoside triphosphate:oxydized-thioredoxin (rxn06648), EC 1.17.4.2
   Ribonucleoside triphosphate + trdrd -> H2O + 2'-Deoxyribonucleoside triphosphate + trdox  (cytosol)

201. Digalactosyl-diacylglycerol galactohydrolase (rxn06701), EC 3.2.1.22
   H2O + DGDG -> Galactose + MGDG  (cytosol)

202. Biotin:apo-[acetyl-CoA:carbondioxide ligase (ADP-forming)] ligase (rxn06726), EC 6.3.4.15
   ATP + H+ + BIOT + Apo-[acetyl-CoA carboxylase] -> PPi + AMP + Holo-[acetyl-CoA carboxylase]  (cytosol)

203. rxn06760, EC 3.2.1.18
   H2O + GD1a -> Neu5Ac + GM1  (cytosol)

204. D-Galactosyl-N-acetyl-D-galactosaminyl-(N-acetylneuraminyl)-D- (rxn06751), EC 3.2.1.23
   H2O + GM1 -> Galactose + GM2  (cytosol)

205. rxn06752, EC 3.2.1.18
   H2O + GM2 -> Neu5Ac + GA2  (cytosol)

206. Formate acetyltransferase-glycine (rxn06768), EC 1.97.1.4
   S-Adenosyl-L-methionine + Dihydroflavodoxin + [Formate C-acetyltransferase]-glycine <-> L-Methionine + 5'-Deoxyadenosine + Flavodoxin semiquinone + [Formate C-acetyltransferase]-glycin-2-yl radical  (cytosol)

207. Cyanoglycoside glucohydrolase (rxn06823), EC 3.2.1.21
   H2O + Cyanoglycoside -> D-Glucose + Cyanohydrin  (cytosol)

208. rxn06889, EC 1.1.1.1
   cis-3-Chloro-2-propene-1-ol -> 2 H+ + cis-3-Chloroallyl aldehyde  (cytosol)

209. Formyl-L-methionyl peptide amidohydrolase (rxn06947), EC 3.5.1.88
   H2O + Formyl-L-methionyl peptide <-> Formate + H+ + Methionyl peptide  (cytosol)

210. rubredoxin:superoxide oxidoreductase (rxn06958), EC 1.15.1.2
   2 H+ + O2- + Reduced rubredoxin <-> H2O2 + Oxidized rubredoxin  (cytosol)

211. rxn07056, EC 3.5.1.1, 3.5.1.2, 3.5.1.3, 3.5.1.4, 3.5.1.5, 3.5.1.6, 3.5.1.12, 3.5.1.19, 3.5.1.20, 3.5.1.29, 3.5.1.30, 3.5.1.35, 3.5.1.38, 3.5.1.42, 3.5.1.43, 3.5.1.44
   H2O + Amide -> NH3 + Carboxylic acid  (cytosol)

212. rxn07846, EC 4.6.1.-
   2 GTP <-> 2 PPi + cdiGMP  (cytosol)

213. cyclic bis(3->5')diguanylate 3-guanylylhydrolase (rxn14146), EC 3.1.4.52
   H2O + cdiGMP <-> 5'-Phosphoguanylyl(3'->5')guanosine  (cytosol)

214. 3-oxoacyl-[acyl-carrier-protein] reductase (n-C12:1) (rxn07987), EC 1.1.1.100
   NADPH + H+ + 3-oxo-cis-dodec-5-enoyl-[acyl-carrier protein] -> NADP + (R)-3-hydroxy-cis-dodec-5-enoyl-[acyl-carrier protein]  (cytosol)

215. 3-oxoacyl-[acyl-carrier-protein] reductase (n-C14:1) (rxn07989), EC 1.1.1.100
   NADPH + H+ + 3-oxo-cis-myristol-7-eoyl-[acyl-carrier protein] -> NADP + (R)-3-hydroxy-cis-myristol-7-eoyl-[acyl-carrier protein]  (cytosol)

216. 3-oxoacyl-[acyl-carrier-protein] reductase (n-C16:1) (rxn07991), EC 1.1.1.100
   NADPH + H+ + 3-oxo-cis-palm-9-eoyl-[acyl-carrier protein] -> NADP + (R)-3-hydroxy-cis-palm-9-eoyl-[acyl-carrier protein]  (cytosol)

217. 3-oxoacyl-[acyl-carrier-protein] reductase (n-C18:0) (rxn07992), EC 1.1.1.100
   NADPH + H+ + 3-Oxooctadecanoyl-[acyl-carrier protein] -> NADP + R-3-Hydroxyoctadecanoyl-acyl-carrierprotein-  (cytosol)

218. 3-oxoacyl-[acyl-carrier-protein] reductase (n-C18:1) (rxn07993), EC 1.1.1.100
   NADPH + H+ + 3-oxo-cis-vacc-11-enoyl-[acyl-carrier protein] -> NADP + (R)-3-hydroxy-cis-vacc-11-enoyl-[acyl-carrier protein]  (cytosol)

219. 3-oxoacyl-[acyl-carrier-protein] reductase (n-C4:0) (rxn07994), EC 1.1.1.100
   NADPH + H+ + Acetoacetyl-ACP -> NADP + (R)-3-Hydroxyacyl-[acyl-carrier protein]  (cytosol)

220. diacylglycerol kinase (n-C12:0) (rxn08294), EC 2.7.1.107
   ATP + 1,2-Diacyl-sn-glycerol didodecanoyl -> ADP + 1,2-didodecanoyl-sn-glycerol 3-phosphate  (cytosol)

221. diacylglycerol kinase (n-C14:0) (rxn08295), EC 2.7.1.107
   ATP + 1,2-Diacyl-sn-glycerol ditetradecanoyl -> ADP + 1,2-ditetradecanoyl-sn-glycerol 3-phosphate  (cytosol)

222. diacylglycerol kinase (n-C14:1) (rxn08296), EC 2.7.1.107
   ATP + 1,2-Diacyl-sn-glycerol ditetradec-7-enoyl -> ADP + 1,2-ditetradec-7-enoyl-sn-glycerol 3-phosphate  (cytosol)

223. diacylglycerol kinase (n-C16:0) (rxn08297), EC 2.7.1.107
   ATP + 1,2-Diacyl-sn-glycerol dihexadecanoyl -> ADP + 1,2-dihexadecanoyl-sn-glycerol 3-phosphate  (cytosol)

224. diacylglycerol kinase (n-C16:1) (rxn08298), EC 2.7.1.107
   ATP + 1,2-Diacyl-sn-glycerol dihexadec-9-enoyl -> ADP + 1,2-dihexadec-9-enoyl-sn-glycerol 3-phosphate  (cytosol)

225. diacylglycerol kinase (n-C18:0) (rxn08299), EC 2.7.1.107
   ATP + 1,2-Diacyl-sn-glycerol dioctadecanoyl -> ADP + 1,2-dioctadecanoyl-sn-glycerol 3-phosphate  (cytosol)

226. diacylglycerol kinase (n-C18:1) (rxn08300), EC 2.7.1.107
   ATP + 1,2-Diacyl-sn-glycerol dioctadec-11-enoyl -> ADP + 1,2-dioctadec-11-enoyl-sn-glycerol 3-phosphate  (cytosol)

227. 3-hydroxyacyl-CoA dehydratase (3-hydroxyoctadecanoyl-CoA) (rxn08413), EC 4.2.1.17
   H2O + (2E)-Octadecenoyl-CoA -> (S)-3-Hydroxyoctadecanoyl-CoA  (cytosol)

228. fatty-acyl-ACP hydrolase (rxn08435), EC 3.1.2.14
   H2O + Tetradecenoyl-ACP -> H+ + ACP + tetradecenoate  (cytosol)

229. fatty-acid-CoA ligase (tetradecenoate transport via vectoral Co-A coupling) (rxn08451), EC 6.2.1.3
   ATP + CoA + H+ + tetradecenoate -> PPi + AMP + Tetradecenoyl-CoA  (cytosol)

230. fatty-acyl-ACP hydrolase (rxn08437), EC 3.1.2.14
   H2O + Hexadecenoyl-ACP -> H+ + ACP + hexadecenoate  (cytosol)

231. fatty-acid-CoA ligase (hexadecenoate transport via vectoral Co-A coupling) (rxn08453), EC 6.2.1.3
   ATP + CoA + H+ + hexadecenoate -> PPi + AMP + Hexadecenoyl-CoA  (cytosol)

232. fatty-acid-CoA ligase (decanoate transport via vectoral Co-A coupling) (rxn08448), EC 6.2.1.3
   ATP + CoA + H+ + Decanoate -> PPi + AMP + Decanoyl-CoA  (cytosol)

233. fatty-acid-CoA ligase (dodecanoate transport via vectoral Co-A coupling) (rxn08449), EC 6.2.1.3
   ATP + CoA + H+ + ddca -> PPi + AMP + Lauroyl-CoA  (cytosol)

234. fatty-acid-CoA ligase (octadecanoate transport via vectoral Co-A coupling) (rxn08454), EC 6.2.1.3
   ATP + CoA + H+ + ocdca -> PPi + AMP + strcoa  (cytosol)

235. fatty-acid-CoA ligase (hexanoate transport via vectoral Co-A coupling) (rxn08456), EC 6.2.1.3
   ATP + CoA + H+ + Hexanoate -> PPi + AMP + Hexanoyl-CoA  (cytosol)

236. fatty-acid-CoA ligase (octanoate transport via vectoral Co-A coupling) (rxn08457), EC 6.2.1.3
   ATP + CoA + H+ + octanoate -> PPi + AMP + Octanoyl-CoA  (cytosol)

237. Glycerophosphodiester phosphodiesterase (Glycerophosphoserine) (rxn08668), EC 3.1.4.46
   H2O + Glycerophosphoserine -> L-Serine + Glycerol-3-phosphate  (cytosol)

238. Glycerophosphodiester phosphodiesterase (Glycerophosphoglycerol) (rxn08669), EC 3.1.4.46
   H2O + Glycerophosphoglycerol -> Glycerol-3-phosphate + Glycerol  (cytosol)

239. heptosyltransferase IV (LPS core synthesis) (rxn08713), EC 2.4.1.56
   ADP-L-glycero-D-manno-heptose + glucosyl-glucosyl-galactosyl-glucosyl-inner core oligosaccharide lipid A <-> ADP + core oligosaccharide lipid A  (cytosol)

240. Lysyl-tRNA synthetase (rxn08857), EC 6.1.1.6
   ATP + L-Lysine + H+ + tRNA(Lys) -> PPi + AMP + L-Lysine-tRNA (Lys)  (cytosol)

241. murein L,D-carboxypeptidase (murein5px4p) (periplasm) (rxn08926), EC 3.4.17.13
   H2O + two disacharide linked murein units, pentapeptide crosslinked tetrapeptide (A2pm->D-ala) (middle of chain) <-> Ala-Ala + two disacharide linked murein units, tripeptide crosslinked tetrapeptide (A2pm->D-ala) (middle of chain)  (cytosol)

242. murein L,D-carboxypeptidase (murein5p5p) (periplasm) (rxn08928), EC 3.4.17.13
   H2O + two linked disacharide pentapeptide murein units (uncrosslinked, middle of chain) <-> Ala-Ala + two linked disacharide pentapeptide and tripeptide murein units (uncrosslinked, middle of chain)  (cytosol)

243. murein L,D-carboxypeptidase (murein5px3p) (periplasm) (rxn08930), EC 3.4.17.13
   H2O + two disacharide linked murein units, pentapeptide corsslinked tripeptide (A2pm->A2pm) (middle of chain) <-> Ala-Ala + two disacharide linked murein units, tripeptide crosslinked tripeptide (A2pm->A2pm) (middle of chain)  (cytosol)

244. 5'-nucleotidase (dIMP) (rxn09010), EC 3.1.3.5
   H2O + dIMP -> Phosphate + H+ + Deoxyinosine  (cytosol)

245. Nucleoside triphosphate tripolyhydrolase (rxn09016), EC 3.1.5.1
   H2O + GTP -> H+ + Guanosine + Triphosphate  (cytosol)

246. 1,4-alpha-glucan branching enzyme (rxn09399), EC 2.4.1.18
   Amylose <-> Glycogen  (cytosol)

247. cpd00155 phosphorylase (rxn05740), EC 2.4.1.1
   Phosphate + H+ + Glycogen <-> Glucose-1-phosphate + glycogen(n-1)  (cytosol)

248. glycogen phosphorylase (rxn10363), EC 2.4.1.1
   Phosphate + H+ + branching glycogen <-> Glucose-1-phosphate + glycogen(n-1)branch  (cytosol)

249. glycogen synthase (UDPGlc) (rxn09398), EC 2.4.1.11
   UDP-glucose + glycogen(n-1) <-> UDP + Glycogen  (cytosol)

250. 1,4-alpha-glucan branching enzyme (glycogen -> bglycogen) (rxn08605), EC 2.4.1.18
   Glycogen <-> branching glycogen  (cytosol)

251. fatty-acid--CoA ligase (n-C26:0), peroxisomal (rxn09445), EC 6.2.1.3
   ATP + CoA + H+ + hexacosanoate -> PPi + AMP + Hexacosanoyl-CoA  (cytosol)

252. fatty-acid--CoA ligase (n-C24:0), peroxisomal (rxn09446), EC 6.2.1.3
   ATP + CoA + H+ + tetracosanoate -> PPi + AMP + Lignoceroyl-CoA  (cytosol)

253. fatty-acyl-ACP hydrolase (rxn09454), EC 3.1.2.14
   H2O + Octadecynoyl-ACP -> H+ + ACP + octadecynoate  (cytosol)

254. fatty-acid--CoA ligase (octadecynoate) (rxn09447), EC 6.2.1.3
   ATP + CoA + H+ + octadecynoate -> PPi + AMP + Octadecynoyl-CoA  (cytosol)

255. fatty-acyl-ACP hydrolase (rxn09455), EC 3.1.2.14
   H2O + Octadecenoyl-ACP -> H+ + ACP + octadecenoate  (cytosol)

256. fatty-acid-CoA ligase (octadecenoate transport via vectoral Co-A coupling) (rxn08455), EC 6.2.1.3
   ATP + CoA + H+ + octadecenoate -> PPi + AMP + Octadecenoyl-CoA  (cytosol)

257. 3-hydroxyacyl-CoA dehydratase (3-hydroxyhexacosyl-CoA), peroxisomal (rxn09473), EC 4.2.1.17
   H2O + trans-Hexacos-2-enoyl-CoA <-> (S)-3-Hydroxyhexacosyl-CoA  (cytosol)

258. 4-amino-5-hydroxymethyl-2-methylpyrimidine synthetase (rxn09633)
   AIR -> Phosphate + Glycolaldehyde + Toxopyrimidine  (cytosol)

259. alpha-amylase (rxn09952), EC 3.2.1.1
   Starch <-> Dextrin  (cytosol)

260. fatty-acid--CoA ligase (Iso-C16:1) (rxn10019), EC 6.2.1.3
   ATP + CoA + Fatty acid (Iso-C16:1) -> PPi + AMP + Iso-C16:1 CoA  (cytosol)

261. fatty-acid--CoA ligase (anteiso-C17:1) (rxn10020), EC 6.2.1.3
   ATP + CoA + Fatty acid (Anteiso-C17:1) -> PPi + AMP + Anteiso-C17:1 CoA  (cytosol)

262. fatty-acid--CoA ligase (Iso-C17:1) (rxn10021), EC 6.2.1.3
   ATP + CoA + Fatty acid (Iso-C17:1) -> PPi + AMP + Iso-C17:1 CoA  (cytosol)

263. dCMP deaminase (CMP) (rxn10054), EC 3.5.4.12
   H2O + CMP + H+ -> NH3 + UMP  (cytosol)

264. UDPMurAc(oyl-L-Ala-D-gamma-Glu-L-Lys-D-Ala-D-Ala):undecaprenyl- (rxn03902), EC 2.7.8.13
   Undecaprenylphosphate + UDP-N-acetylmuramoyl-L-alanyl-D-glutamyl-L-lysyl-D-alanyl-D-alanine <-> UMP + N-acetylmuramoyl-L-alanyl-D-glutamyl-L-lysyl-D-alanyl-D-alanine-diphosphoundecaprenol  (cytosol)

265. UDP-N-acetylglucosamine-N-acetylmuramyl-(pentapeptide)pyrophosphoryl-undecaprenol N-acetylglucosamine transferase (rxn03405), EC 2.4.1.227
   UDP-N-acetylglucosamine + N-acetylmuramoyl-L-alanyl-D-glutamyl-L-lysyl-D-alanyl-D-alanine-diphosphoundecaprenol <-> UDP + Undecaprenyl-diphospho-N-acetylmuramoyl-(N-acetylglucosamine)-L-alanyl-D-glutamyl-L-lysyl-D-alanyl-D-alanine  (cytosol)

266. Undecaprenyl-diphospho-N-acetylmuramoyl-(N-acetylglucosamine)- (rxn03406), EC 6.3.1.2
   ATP + NH3 + Undecaprenyl-diphospho-N-acetylmuramoyl-(N-acetylglucosamine)-L-alanyl-D-glutamyl-L-lysyl-D-alanyl-D-alanine -> ADP + Phosphate + H+ + Undecaprenyl-diphospho-N-acetylmuramoyl-(N-acetylglucosamine)-L-alanyl-D-glutaminyl-L-lysyl-D-alanyl-D-alanine  (cytosol)

267. NAD kinase (GTP) (rxn10056), EC 2.7.1.23
   NAD + GTP -> NADP + GDP  (cytosol)

268. NAD kinase (dGTP) (rxn10058), EC 2.7.1.23
   NAD + dGTP -> NADP + dGDP  (cytosol)

269. NAD kinase (dTTP) (rxn10060), EC 2.7.1.23
   NAD + TTP -> NADP + dTDP  (cytosol)

270. cob(I)alamin adenosyltransferase (rxn10091), EC 2.5.1.17
   H2O + ATP + Cbl <-> Phosphate + PPi + Calomide  (cytosol)

271. CDP-glycerol:poly(glycerophosphate) glycerophosphotransferase (rxn10192), EC 2.7.8.12
   45 CDPglycerol + N-Acetyl-beta-D-mannosaminyl-1,4-N-acetyl-D- glucosaminyldiphosphoundecaprenol -> 45 CMP + Prenol-45n teichoic acid  (cytosol)

272. Teichoic acid (unsubstituted) export (rxn10194), EC 3.6.3.40
   Prenol-45n teichoic acid + Peptidoglycan polymer (n-1 subunits) -> Undecaprenylphosphate + glycerol teichoic acid (n=45), linked, unsubstituted  (cytosol)

273. Teichoic acid (D-alanine substituted) export (rxn10196), EC 3.6.3.40
   Prenol-45n teichoic acid-alanine substituted + Peptidoglycan polymer (n-1 subunits) -> Undecaprenylphosphate + glycerol teichoic acid (n=45), linked, D-ala substituted  (cytosol)

274. isoheptadecanoyl-Diacylglycerol kinase (rxn10253), EC 2.7.1.107
   ATP + 1,2-Diisoheptadecanoyl-sn-glycerol -> ADP + 1,2-diisoheptadecanoyl-sn-glycerol 3-phosphate  (cytosol)

275. anteisoheptadecanoyl-Diacylglycerol kinase (rxn10254), EC 2.7.1.107
   ATP + 1,2-Dianteisoheptadecanoyl-sn-glycerol -> ADP + 1,2-dianteisoheptadecanoyl-sn-glycerol 3-phosphate  (cytosol)

276. isotetradecanoyl-Diacylglycerol kinase (rxn10255), EC 2.7.1.107
   ATP + 1,2-Diisotetradecanoyl-sn-glycerol -> ADP + 1,2-diisotetradecanoyl-sn-glycerol 3-phosphate  (cytosol)

277. isopentadecanoyl-Diacylglycerol kinase (rxn10256), EC 2.7.1.107
   ATP + 1,2-Diisopentadecanoyl-sn-glycerol -> ADP + 1,2-diisopentadecanoyl-sn-glycerol 3-phosphate  (cytosol)

278. anteisopentadecanoyl-Diacylglycerol kinase (rxn10257), EC 2.7.1.107
   ATP + 1,2-Dianteisopentadecanoyl-sn-glycerol -> ADP + 1,2-dianteisopentadecanoyl-sn-glycerol 3-phosphate  (cytosol)

279. isohexadecanoyl-Diacylglycerol kinase (rxn10258), EC 2.7.1.107
   ATP + 1,2-Diisohexadecanoyl-sn-glycerol -> ADP + 1,2-diisohexadecanoyl-sn-glycerol 3-phosphate  (cytosol)

280. palmitoyl-lipoteichoic acid synthesis (n=24), linked, unsubstituted (rxn10289), EC 2.7.8.12
   24 CDPglycerol + Diglucosyl-1,2 dipalmitoylglycerol -> 24 CMP + Palmitoyllipoteichoic acid (n=24), linked, unsubstituted  (cytosol)

281. myristoyl-lipoteichoic acid synthesis (n=24), linked, unsubstituted (rxn10290), EC 2.7.8.12
   24 CDPglycerol + Diglucosyl-1,2 dimyristoylglycerol -> 24 CMP + Myristoyllipoteichoic acid (n=24), linked, unsubstituted  (cytosol)

282. stearoyl-lipoteichoic acid synthesis (n=24), linked, unsubstituted (rxn10291), EC 2.7.8.12
   24 CDPglycerol + Diglucosyl-1,2 distearoylglycerol -> 24 CMP + Stearoyllipoteichoic acid (n=24), linked, unsubstituted  (cytosol)

283. isoheptadecanoyl-lipoteichoic acid synthesis (n=24), linked, unsubstituted (rxn10292), EC 2.7.8.12
   24 CDPglycerol + Diglucosyl-1,2 diisoheptadecanoylglycerol -> 24 CMP + Isoheptadecanoyllipoteichoic acid (n=24), linked, unsubstituted  (cytosol)

284. anteisoheptadecanoyl-lipoteichoic acid synthesis (n=24), linked, unsubstituted (rxn10293), EC 2.7.8.12
   24 CDPglycerol + Diglucosyl-1,2 dianteisoheptadecanoylglycerol -> 24 CMP + Anteisoheptadecanoyllipoteichoic acid (n=24), linked, unsubstituted  (cytosol)

285. isotetradecanoyl-lipoteichoic acid synthesis (n=24), linked, unsubstituted (rxn10294), EC 2.7.8.12
   24 CDPglycerol + Diglucosyl-1,2 diisotetradecanoylglycerol -> 24 CMP + Isotetradecanoyllipoteichoic acid (n=24), linked, unsubstituted  (cytosol)

286. isopentadecanoyl-lipoteichoic acid synthesis (n=24), linked, unsubstituted (rxn10295), EC 2.7.8.12
   24 CDPglycerol + Diglucosyl-1,2 diisopentadecanoylglycerol -> 24 CMP + Isopentadecanoyllipoteichoic acid (n=24), linked, unsubstituted  (cytosol)

287. anteisopentadecanoyl-lipoteichoic acid synthesis (n=24), linked, unsubstituted (rxn10296), EC 2.7.8.12
   24 CDPglycerol + Diglucosyl-1,2 dianteisopentadecanoylglycerol -> 24 CMP + Anteisopentadecanoyllipoteichoic acid (n=24), linked, unsubstituted  (cytosol)

288. isohexadecanoyl-lipoteichoic acid synthesis (n=24), linked, unsubstituted (rxn10297), EC 2.7.8.12
   24 CDPglycerol + Diglucosyl-1,2 diisohexadecanoylglycerol -> 24 CMP + Isohexadecanoyllipoteichoic acid (n=24), linked, unsubstituted  (cytosol)

289. fatty-acid--CoA ligase (Iso-C14:0) (rxn10404), EC 6.2.1.3
   ATP + CoA + H+ + fa1 -> PPi + AMP + Iso-C14:0 CoA  (cytosol)

290. fatty-acid--CoA ligase (anteiso-C15:0) (rxn10405), EC 6.2.1.3
   ATP + CoA + H+ + fa4 -> PPi + AMP + Anteiso-C15:0 CoA  (cytosol)

291. fatty-acid--CoA ligase (Iso-C15:0) (rxn10406), EC 6.2.1.3
   ATP + CoA + H+ + fa3 -> PPi + AMP + Iso-C15:0 CoA  (cytosol)

292. fatty-acid--CoA ligase (Iso-C16:0) (rxn10407), EC 6.2.1.3
   ATP + CoA + H+ + fa6 -> PPi + AMP + Iso-C16:0 CoA  (cytosol)

293. fatty-acid--CoA ligase (anteiso-C17:0) (rxn10408), EC 6.2.1.3
   ATP + CoA + H+ + fa12 -> PPi + AMP + Anteiso-C17:0 CoA  (cytosol)

294. fatty-acid--CoA ligase (Iso-C17:0) (rxn10409), EC 6.2.1.3
   ATP + CoA + H+ + fa11 -> PPi + AMP + Iso-C17:0 CoA  (cytosol)

295. S-Adenosyl-L-methionine:tRNA (guanine-N1-)-methyltransferase (rxn11548), EC 2.1.1.31
   S-Adenosyl-L-methionine + tRNA guanine -> S-Adenosyl-homocysteine + H+ + tRNA containing N1-methylguanine  (cytosol)

296. S-Adenosyl-L-methionine:tRNA (guanine-N7-)-methyltransferase (rxn11550), EC 2.1.1.33
   S-Adenosyl-L-methionine + tRNA guanine -> S-Adenosyl-homocysteine + tRNA containing N7-methylguanine  (cytosol)

297. GDPmannose:glucomannan 1,4-beta-D-mannosyltransferase (rxn11575), EC 2.4.1.32
   GDP-mannose + Glucomannan <-> GDP + Glucomannan longer by one mannose unit  (cytosol)

298. rxn11599, EC 3.5.2.6
   H2O + Penicillin G -> H+ + Benzylpenicilloic acid  (cytosol)

299. ferrochelatase (rxn12218)
   Fe2+ + Protoporphyrin <-> Heme + 2 H+  (cytosol)

300. 3-Hydroxybutyryl-CoA-hydratase (rxn13420)
   H2O + Crotonyl-CoA <-> 3-Hydroxybutyryl-CoA  (cytosol)

301. 3-Hydroxybutyryl-CoA-reductase (rxn13421)
   NAD + 3-Hydroxybutyryl-CoA <-> NADH + H+ + Acetoacetyl-CoA  (cytosol)

302. Peptidoglycan subunit synthesis (rxn13936)
   2 Undecaprenyl-diphospho-N-acetylmuramoyl--N-acetylglucosamine-L-ala-D-glu-meso-2-6-diaminopimeloyl-D-ala-D-ala -> 2 H+ + 2 Bactoprenyl diphosphate + two linked disacharide pentapeptide murein units (uncrosslinked, middle of chain)  (cytosol)

303. [enzyme]-S-sulfanylcysteine:tRNA-uridine sulfurtransferase(ATP-hydrolysing) (rxn14132), EC 2.8.1.4
   ATP + tRNA uridine + C15812 <-> PPi + AMP + C15811 + tRNA containing s2U  (cytosol)

304. N-acyl-L-homoserine-lactone lactonohydrolase (rxn14399), EC 3.1.1.81
   H2O + N-Acyl-L-homoserine lactone <-> N-Acyl-L-homoserine  (cytosol)

305. ATP:[protein]-L-tyrosine O-phosphotransferase (receptor-type) (rxn06181), EC 2.7.10.1, 2.7.10.2, 2.7.12.1, 2.7.12.2
   ATP + Protein tyrosine -> ADP + Protein tyrosine phosphate  (cytosol)

306. Protein-tyrosine-phosphate phosphohydrolase (rxn06182), EC 3.1.3.48
   H2O + Protein tyrosine phosphate -> Phosphate + H+ + Protein tyrosine  (cytosol)